Organism: Brassica rapa
Source: MapMan bin assignment (PLAZA 5.0)

Bifunctional beta-D-xylosidase (6):
BraA01t04225Z, BraA03t12835Z, BraA07t28206Z, BraA09t37150Z, BraA10t45157Z, BraA10t45177Z

Bifunctional beta-D-xylosidase (12):
BraA10t44823Z, BraA05t21841Z, BraA09t36520Z, BraA02t09263Z, BraA10t44753Z, BraA02t08786Z, BraA06t26752Z, BraA07t31002Z, BraA10t42412Z, BraA07t31850Z, BraA09t36116Z, BraA06t26071Z

MapMan bin: Cell wall organisation > pectin > rhamnogalacturonan I > modification and degradation > alpha-L-arabinofuranosidase activities
Identifier: 21.3.2.2.4
Parent bin: Cell wall organisation > pectin > rhamnogalacturonan I > modification and degradation
Child terms with annotated genes: Cell wall organisation > pectin > rhamnogalacturonan I > modification and degradation > alpha-L-arabinofuranosidase activities > bifunctional alpha-L-arabinofuranosidase and beta-D-xylosidase (ASD) (6); Cell wall organisation > pectin > rhamnogalacturonan I > modification and degradation > alpha-L-arabinofuranosidase activities > bifunctional alpha-L-arabinofuranosidase and beta-D-xylosidase (BXL) (12)
